# Cell cycle organisation > DNA replication > initiation > GINS DNA replication fork maintenance complex > component PSF3

Organism: Anthoceros agrestis
Source: MapMan bin assignment (PLAZA 5.0)

Genes assigned to this bin (3):
- AagrBONN_evm.TU.Sc2ySwM_344.737
- AagrBONN_evm.TU.Sc2ySwM_228.5247
- AagrBONN_evm.TU.Sc2ySwM_344.729

Identifier: 13.2.2.5.3
Parent bin: Cell cycle organisation > DNA replication > initiation > GINS DNA replication fork maintenance complex
